Organism: Marchantia polymorpha
Source: MapMan bin assignment (PLAZA 5.0)

Component ALY (1):
Mapoly0013s0145

Component LIN52-like (1):
Mapoly0074s0020

Component TCX5/6 (1):
Mapoly0038s0096

E2F-DP dimer (3):
Mapoly0050s0010, Mapoly0113s0037, Mapoly0120s0051

MapMan bin: Cell cycle organisation > cell cycle control > regulation > MuvB/DREAM regulatory complexes
Identifier: 13.1.2.1
Parent bin: Cell cycle organisation > cell cycle control > regulation
Child terms with annotated genes: Cell cycle organisation > cell cycle control > regulation > MuvB/DREAM regulatory complexes > component ALY (1); Cell cycle organisation > cell cycle control > regulation > MuvB/DREAM regulatory complexes > component LIN52-like (1); Cell cycle organisation > cell cycle control > regulation > MuvB/DREAM regulatory complexes > component TCX5/6 (1); Cell cycle organisation > cell cycle control > regulation > MuvB/DREAM regulatory complexes > E2F-DP dimer (3)
